Pathway: C5-Branched dibasic acid metabolism - Brevibacillus parabrevis
KEGG pathway bpab00660
Organism: Brevibacillus parabrevis (Prokaryotes > Bacteria > Bacilli > Brevibacillus)
Projected from a reference pathway through KEGG orthologs, so not all of it need apply to this organism.
Class: Metabolism > Carbohydrate metabolism

Isoleucine biosynthesis, pyruvate => 2-oxobutanoate (module M00535, partly present):
1. Pyruvate => (R)-2-Methylmalate. Reaction R07399. No gene is listed for this step.
2. (R)-2-Methylmalate <=> 2-Methylmaleate. (R)-2-Methylmalate <=> 2-Methylmaleate + H2O (R03896, EC 4.2.1.35). Catalysed by 3-isopropylmalate/(R)-2-methylmalate dehydratase large subunit: leuC (PSE45_12560); 3-isopropylmalate/(R)-2-methylmalate dehydratase small subunit: leuD (PSE45_12555).
3. 2-Methylmaleate <=> D-erythro-3-Methylmalate. 2-Methylmaleate + H2O <=> D-erythro-3-Methylmalate (R03898, EC 4.2.1.35). Catalysed by 3-isopropylmalate/(R)-2-methylmalate dehydratase large subunit: leuC; 3-isopropylmalate/(R)-2-methylmalate dehydratase small subunit: leuD.
4. D-erythro-3-Methylmalate <=> 2-Oxobutanoate. 2-Oxobutanoate + CO2 + NADH + H+ <=> D-erythro-3-Methylmalate + NAD+ (R00994, EC 1.1.1.85). Catalysed by 3-isopropylmalate dehydrogenase: leuB (PSE45_08075).

Further reactions:
- Pyruvate => (S)-2-Acetolactate. (S)-2-Acetolactate + CO2 <=> 2 Pyruvate (R00226, EC 2.2.1.6). Catalysed by acetolactate synthase I/II/III large subunit: ilvB (PSE45_08055); acetolactate synthase I/III small subunit: ilvN (PSE45_08060).
- Itaconate <=> Itaconyl-CoA. ATP + Itaconate + CoA <=> ADP + Orthophosphate + Itaconyl-CoA (R02404, EC 6.2.1.5). Catalysed by succinyl-CoA synthetase alpha subunit: sucD (PSE45_16495); succinyl-CoA synthetase beta subunit: sucC (PSE45_16500).
